1-deoxy-D-xylulose 5-phosphate biosynthesis in Teichococcus oryzae

Class: Metabolic intermediate biosynthesis. Proteins placed by automatic annotation (unreviewed entries).

Sub-pathway: 1-deoxy-D-xylulose 5-phosphate from D-glyceraldehyde 3-phosphate and pyruvate
Step 1 of 1: 1-deoxy-D-xylulose-5-phosphate synthase (EC 2.2.1.7). Genes: dxs (F0Q34_08515, A0A5B2TJI3)
  D-glyceraldehyde 3-phosphate + pyruvate + H(+) = 1-deoxy-D-xylulose 5-phosphate + CO2 [RHEA:12605]

Not placed at a step:
Member: pyruvate dehydrogenase (acetyl-transferring) (EC 1.2.4.1). Genes: F0Q34_13710 (A0A5B2TE65)
  N(6)-[(R)-lipoyl]-L-lysyl-[protein] + pyruvate + H(+) = N(6)-[(R)-S(8)-acetyldihydrolipoyl]-L-lysyl-[protein] + CO2 [RHEA:19189]
